A KEGG organism pathway
Organism: Psychroflexus torquis (Prokaryotes > Bacteria > Bacteroidota > Psychroflexus)
Genes are placed on KEGG's reference pathway by orthology. The organism may not use every step.

## Reactions
* Succinate semialdehyde => Succinate. Succinate semialdehyde + NAD+ + H2O <=> Succinate + NADH + H+ (R00713, EC 1.2.1.16). Catalysed by succinate-semialdehyde dehydrogenase / glutarate-semialdehyde dehydrogenase: P700755_003411, P700755_003475.
* Succinate semialdehyde => Succinate. Succinate semialdehyde + NADP+ + H2O <=> Succinate + NADPH + H+ (R00714, EC 1.2.1.16, 1.2.1.79). Catalysed by succinate-semialdehyde dehydrogenase / glutarate-semialdehyde dehydrogenase: P700755_003411, P700755_003475.
* L-Glutamate <=> Ammonia + 2-Oxoglutarate. L-Glutamate + NADP+ + H2O <=> 2-Oxoglutarate + Ammonia + NADPH + H+ (R00248, EC 1.4.1.13, 1.4.1.4). Catalysed by glutamate dehydrogenase (NADP+): P700755_001981; glutamate synthase (NADPH) large chain: P700755_002921; glutamate synthase (NADPH) small chain: P700755_002922.
* L-Glutamine + 2-Oxoglutarate => L-Glutamate. 2 L-Glutamate + NADP+ <=> L-Glutamine + 2-Oxoglutarate + NADPH + H+ (R00114, EC 1.4.1.13). Catalysed by glutamate synthase (NADPH) large chain: P700755_002921; glutamate synthase (NADPH) small chain: P700755_002922.
* L-Glutamate => L-Glutamine. ATP + L-Glutamate + Ammonia <=> ADP + Orthophosphate + L-Glutamine (R00253, EC 6.3.1.2). Catalysed by glutamine synthetase: P700755_002895.
* L-Glutamine => Ammonia + L-Glutamate. L-Glutamine + H2O <=> L-Glutamate + Ammonia (R00256, EC 3.5.1.2, 6.3.5.5). Catalysed by glutaminase: P700755_000591; carbamoyl-phosphate synthase large subunit: P700755_003890; carbamoyl-phosphate synthase small subunit: P700755_000988.
* L-Glutamine => Carbamoyl phosphate. 2 ATP + L-Glutamine + HCO3- + H2O <=> 2 ADP + Orthophosphate + L-Glutamate + Carbamoyl phosphate (R00575, EC 6.3.5.5). Catalysed by carbamoyl-phosphate synthase large subunit: P700755_003890; carbamoyl-phosphate synthase small subunit: P700755_000988.
* 2-Oxoglutaramate => 2-Oxoglutarate. 2-Oxoglutaramate + H2O <=> 2-Oxoglutarate + Ammonia (R00269, EC 3.5.1.3). Catalysed by omega-amidase: P700755_001839.
* L-Glutamine => D-Glucosamine 6-phosphate. L-Glutamine + D-Fructose 6-phosphate <=> L-Glutamate + D-Glucosamine 6-phosphate (R00768, EC 2.6.1.16). Catalysed by glutamine---fructose-6-phosphate transaminase (isomerizing): P700755_001541.
* L-Glutamine => 5-Phosphoribosylamine. 5-Phosphoribosylamine + Diphosphate + L-Glutamate <=> L-Glutamine + 5-Phospho-alpha-D-ribose 1-diphosphate + H2O (R01072, EC 2.4.2.14). Catalysed by amidophosphoribosyltransferase: P700755_002080.
* (S)-1-Pyrroline-5-carboxylate <=> L-Glutamate. (S)-1-Pyrroline-5-carboxylate + NAD+ + 2 H2O <=> L-Glutamate + NADH + H+ (R00707, EC 1.2.1.88). Catalysed by 1-pyrroline-5-carboxylate dehydrogenase: P700755_002701.
* (S)-1-Pyrroline-5-carboxylate <=> L-Glutamate. (S)-1-Pyrroline-5-carboxylate + NADP+ + 2 H2O <=> L-Glutamate + NADPH + H+ (R00708, EC 1.2.1.88). Catalysed by 1-pyrroline-5-carboxylate dehydrogenase: P700755_002701.
* Pyruvate => L-Alanine. L-Alanine + NAD+ + H2O <=> Pyruvate + Ammonia + NADH + H+ (R00396, EC 1.4.1.1). Catalysed by alanine dehydrogenase: P700755_000287, P700755_003881.
* 2-Oxosuccinamate => Oxaloacetate. 2-Oxosuccinamate + H2O <=> Oxaloacetate + Ammonia (R00348, EC 3.5.1.3). Catalysed by omega-amidase: P700755_001839.
* L-Aspartate <=> Oxaloacetate. L-Aspartate + 2-Oxoglutarate <=> Oxaloacetate + L-Glutamate (R00355, EC 2.6.1.1). Catalysed by aspartate aminotransferase: P700755_000395, P700755_002698.
* L-Asparagine => L-Aspartate. L-Asparagine + H2O <=> L-Aspartate + Ammonia (R00485, EC 3.5.1.1). Catalysed by L-asparaginase: P700755_002449; L-asparaginase / beta-aspartyl-peptidase: P700755_001535.
* L-Aspartate <=> L-Asparagine. ATP + L-Aspartate + L-Glutamine + H2O <=> AMP + Diphosphate + L-Asparagine + L-Glutamate (R00578, EC 6.3.5.4). Catalysed by asparagine synthase (glutamine-hydrolysing): P700755_000047.
* L-Aspartate => N6-(1,2-Dicarboxyethyl)-AMP. GTP + IMP + L-Aspartate <=> GDP + Orthophosphate + N6-(1,2-Dicarboxyethyl)-AMP (R01135, EC 6.3.4.4). Catalysed by adenylosuccinate synthase: P700755_000529.
* N6-(1,2-Dicarboxyethyl)-AMP => Fumarate. N6-(1,2-Dicarboxyethyl)-AMP <=> Fumarate + AMP (R01083, EC 4.3.2.2). Catalysed by adenylosuccinate lyase: P700755_003454.
* L-Aspartate => N-Carbamoyl-L-aspartate. Carbamoyl phosphate + L-Aspartate <=> Orthophosphate + N-Carbamoyl-L-aspartate (R01397, EC 2.1.3.2). Catalysed by aspartate carbamoyltransferase catalytic subunit: P700755_000359.
* L-Aspartate => N-(L-Arginino)succinate. ATP + L-Citrulline + L-Aspartate <=> AMP + Diphosphate + N-(L-Arginino)succinate (R01954, EC 6.3.4.5). Catalysed by argininosuccinate synthase: P700755_000061.
* N-(L-Arginino)succinate => Fumarate. N-(L-Arginino)succinate <=> Fumarate + L-Arginine (R01086, EC 4.3.2.1). Catalysed by argininosuccinate lyase: P700755_000054.

Name of this pathway: Alanine, aspartate and glutamate metabolism - Psychroflexus torquis
KEGG pathway ptq00250
Class: Metabolism > Amino acid metabolism
